Organism: Eragrostis curvula
Source: MapMan bin assignment (PLAZA 5.0)

Genes assigned to this bin (3):
- EJB05_06145
- EJB05_11337
- EJB05_11336

MapMan bin: RNA processing > pre-mRNA splicing > U1/U2/U4/U5-associated Sm accessory ribonucleoprotein complex > component Sm-G
Identifier: 16.2.2.7
Parent bin: RNA processing > pre-mRNA splicing > U1/U2/U4/U5-associated Sm accessory ribonucleoprotein complex
